EMBL GEMs Streptomyces scabiei 87 22: Cysteine Metabolism
Organism: Streptomyces scabiei 87 22
11 reactions and 20 genes.
The model file names no subsystems; reactions are grouped by the subsystem or pathway that their identifiers have in BiGG, VMH, KEGG or MetaCyc, so a group may be only a fragment of its pathway.

1. Alanyl aminopeptidase (cys-gly), EC 3.4.13.18
   Cys-Gly + H2O → L-Cysteine + Glycine  (cytosol)
   Genes: ACSCB3_RS28795 or WP_013003255.1 or pepN or ACSCB3_RS12915

2. Cysteine Desulfhydrase, EC 4.4.1.8
   L-Cysteine + H2O → Hydrogen sulfide + Ammonium + Pyruvate  (cytosol)
   Genes: ACSCB3_RS11315 or WP_013005333.1

3. Cysteine synthase, EC 2.5.1.65
   O-Acetyl-L-serine + Hydrogen sulfide → Acetate + L-Cysteine + H+  (cytosol)
   Genes: ACSCB3_RS41335 or sbnA or ACSCB3_RS17495 or WP_013005990.1 or ACSCB3_RS00540 or WP_041670146.1

4. Cysteine desulfurase
   L-Cysteine → L-Alanine + Sulfur  (cytosol)
   Genes: ACSCB3_RS28795

5. Sulfate adenyltransferase, EC 2.7.7.4
   ATP + GTP + H2O + Sulfate → Adenosine 5'-phosphosulfate + GDP + Phosphate + Diphosphate  (cytosol)
   Genes: tuf or (WP_012999825.1 and ACSCB3_RS35040)

6. Adenylyl-sulfate kinase, EC 2.7.1.25
   Adenosine 5'-phosphosulfate + ATP → ADP + H+ + 3'-Phosphoadenylyl sulfate  (cytosol)
   Genes: cysC or (WP_012999825.1 and ACSCB3_RS35040)

7. Phosphoadenylyl-sulfate reductase (thioredoxin), EC 1.8.4.8
   3'-Phosphoadenylyl sulfate + Reduced thioredoxin → 2 H+ + Adenosine 3',5'-bisphosphate + Sulfite + Oxidized thioredoxin  (cytosol)
   Genes: trxA or ACSCB3_RS35055 or trxA

8. 3',5'-bisphosphate nucleotidase, EC 3.1.3.7
   H2O + Adenosine 3',5'-bisphosphate → AMP + Phosphate  (cytosol)

9. Sulfite reductase  NADPH2, EC 1.8.1.2
   5 H+ + 3 NADPH + Sulfite → 3 H2O + Hydrogen sulfide + 3 NADP+  (cytosol)
   Genes: WP_012998525.1

10. S-sulfo-L-cysteine sulfite lyase
   2 Reduced glutathione + S-Sulfo-L-cysteine → L-Cysteine + Oxidized glutathione + H+ + Sulfite  (cytosol)

11. Serine O-acetyltransferase, EC 2.3.1.30
   Acetyl-CoA + L-Serine ⇌ O-Acetyl-L-serine + CoA  (cytosol)
   Genes: ACSCB3_RS11425

Genes: cysC, WP_012999825.1, ACSCB3_RS35040, ACSCB3_RS28795, WP_013003255.1, pepN, ACSCB3_RS12915, ACSCB3_RS11315, WP_013005333.1, ACSCB3_RS41335, sbnA, ACSCB3_RS17495, WP_013005990.1, ACSCB3_RS00540, WP_041670146.1, trxA, ACSCB3_RS35055, tuf, ACSCB3_RS11425, WP_012998525.1